MapMan bin: Nucleotide metabolism > pyrimidines > catabolism > dihydopyrimidine aminohydrolase (PYD2)
Species: Spirodela polyrhiza
Database: MapMan bin assignment (MapMan store resource 545)
Identifier: 6.2.4.4
Parent bin: Nucleotide metabolism > pyrimidines > catabolism

Genes assigned to this bin (1):
- spipo3g0021600
